# Benzoate degradation - Actinoallomurus sp. NBC_01490
KEGG pathway actq00362
Organism: Actinoallomurus sp. NBC_01490 (Prokaryotes > Bacteria > Actinomycetota > Actinoallomurus)
Derived from the reference map by orthology, which does not show that the pathway is active here.
Class: Metabolism > Xenobiotics biodegradation and metabolism

Catechol ortho-cleavage, catechol => 3-oxoadipate (module M00568, partly present):
1. Catechol => cis,cis-Muconate. Reaction R00817. No gene is listed for this step.
2. cis,cis-Muconate <=> (S)-5-Oxo-2,5-dihydrofuran-2-acetate. Reaction R06989. No gene is listed for this step.
3. (S)-5-Oxo-2,5-dihydrofuran-2-acetate <=> 2-Oxo-2,3-dihydrofuran-5-acetate (R06990, EC 5.3.3.4). Catalysed by muconolactone D-isomerase: OG417_39705.
4. 2-Oxo-2,3-dihydrofuran-5-acetate => 3-Oxoadipate. 2-Oxo-2,3-dihydrofuran-5-acetate + H2O <=> 3-Oxoadipate (R02991, EC 3.1.1.24). Catalysed by 3-oxoadipate enol-lactonase: OG417_04275, OG417_37255; 3-oxoadipate enol-lactonase / 4-carboxymuconolactone decarboxylase: pcaD (OG417_36150).

Further reactions:
  Cyclohexane-1-carboxylate => Cyclohexane-1-carbonyl-CoA. Cyclohexane-1-carboxylate + CoA + ATP <=> Cyclohexane-1-carbonyl-CoA + AMP + Diphosphate (R05620, EC 6.2.1.-). Catalysed by cyclohexanecarboxylate-CoA ligase: OG417_12750.
  2-Hydroxycyclohexane-1-carbonyl-CoA => 2-Oxocyclohexane-1-carbonyl-CoA. 2-Hydroxycyclohexane-1-carbonyl-CoA + NAD+ <=> 2-Oxocyclohexane-1-carbonyl-CoA + NADH + H+ (R05582, EC 1.1.1.-). Catalysed by 2-hydroxycyclohexanecarboxyl-CoA dehydrogenase: OG417_38435.
  Cyclohexane-1-carboxylate => trans-4-Hydroxycyclohexanecarboxylate. Cyclohexane-1-carboxylate + 2 Reduced ferredoxin + Oxygen + 2 H+ <=> trans-4-Hydroxycyclohexanecarboxylate + 2 Oxidized ferredoxin + H2O (R13327, EC 1.14.15.40). Catalysed by 3-phenylpropionate/trans-cinnamate dioxygenase ferredoxin reductase component: OG417_18705, OG417_19725, OG417_26310; ferredoxin, 2Fe-2S: OG417_26305.
  2-Hydroxy-2,4-pentadienoate => 4-Hydroxy-2-oxopentanoate. 2-Hydroxy-2,4-pentadienoate + H2O <=> 4-Hydroxy-2-oxopentanoate (R02601, EC 4.2.1.80). Catalysed by 2-keto-4-pentenoate hydratase: OG417_12795, OG417_15815, OG417_34535, OG417_40385, OG417_51220.
  4-Hydroxy-2-oxopentanoate => Acetaldehyde + Pyruvate. Acetaldehyde + Pyruvate <=> 4-Hydroxy-2-oxopentanoate (R00750, EC 4.1.3.39). Catalysed by 4-hydroxy 2-oxovalerate aldolase: dmpG (OG417_34530), dmpG (OG417_40170), dmpG (OG417_51230).
  Acetaldehyde <=> Acetyl-CoA. Acetaldehyde + CoA + NAD+ <=> Acetyl-CoA + NADH + H+ (R00228, EC 1.2.1.10). Catalysed by acetaldehyde dehydrogenase: OG417_34525, OG417_40165, OG417_51225.
  2-Hydroxymuconate <=> gamma-Oxalocrotonate (R03966, EC 5.3.2.6). Catalysed by 4-oxalocrotonate tautomerase: OG417_15590.
  Benzene-1,2,4-triol => 3-Hydroxy-cis,cis-muconate. Benzene-1,2,4-triol + Oxygen <=> 3-Hydroxy-cis,cis-muconate (R04061, EC 1.13.11.37). Catalysed by hydroxyquinol 1,2-dioxygenase: OG417_30610.
  3-Oxoadipate => 3-Oxoadipyl-CoA. Succinyl-CoA + 3-Oxoadipate <=> Succinate + 3-Oxoadipyl-CoA (R02990, EC 2.8.3.6). Catalysed by 3-oxoadipate CoA-transferase, alpha subunit: OG417_47415; 3-oxoadipate CoA-transferase, beta subunit: OG417_47410.
  3-Oxoadipyl-CoA => Succinyl-CoA + Acetyl-CoA. Succinyl-CoA + Acetyl-CoA <=> CoA + 3-Oxoadipyl-CoA (R00829, EC 2.3.1.16). Catalysed by acetyl-CoA acyltransferase: OG417_15065, OG417_38665, OG417_40415, OG417_46040.
  3,4-Dihydroxybenzoate => 3-Carboxy-cis,cis-muconate. 3,4-Dihydroxybenzoate + Oxygen <=> 3-Carboxy-cis,cis-muconate (R01631, EC 1.13.11.3). Catalysed by protocatechuate 3,4-dioxygenase, alpha subunit: pcaG (OG417_36160); protocatechuate 3,4-dioxygenase, beta subunit: pcaH (OG417_36165).
  3-Carboxy-cis,cis-muconate => 2-Carboxy-2,5-dihydro-5-oxofuran-2-acetate. 2-Carboxy-2,5-dihydro-5-oxofuran-2-acetate <=> 3-Carboxy-cis,cis-muconate (R03307, EC 5.5.1.2). Catalysed by 3-carboxy-cis,cis-muconate cycloisomerase: OG417_25800, pcaB (OG417_36155).
  2-Carboxy-2,5-dihydro-5-oxofuran-2-acetate <=> 2-Oxo-2,3-dihydrofuran-5-acetate. 2-Carboxy-2,5-dihydro-5-oxofuran-2-acetate <=> 2-Oxo-2,3-dihydrofuran-5-acetate + CO2 (R03470, EC 4.1.1.44). Catalysed by 4-carboxymuconolactone decarboxylase: OG417_27375, OG417_31970, pcaC (OG417_36145), OG417_48720; 3-oxoadipate enol-lactonase / 4-carboxymuconolactone decarboxylase: pcaD.
  Parapyruvate => Pyruvate. Parapyruvate <=> 2 Pyruvate (R00008, EC 4.1.3.17). Catalysed by 4-hydroxy-4-methyl-2-oxoglutarate aldolase: OG417_26275, OG417_33590.
  4-Hydroxybenzoate <=> 3,4-Dihydroxybenzoate. 4-Hydroxybenzoate + Oxygen + NADPH + H+ <=> 3,4-Dihydroxybenzoate + NADP+ + H2O (R01298, EC 1.14.13.2). Catalysed by p-hydroxybenzoate 3-monooxygenase: OG417_15205, OG417_33385.
  Benzoyl-CoA => 2,3-Epoxy-2,3-dihydrobenzoyl-CoA. Benzoyl-CoA + NADPH + H+ + Oxygen <=> 2,3-Epoxy-2,3-dihydrobenzoyl-CoA + NADP+ + H2O (R09555, EC 1.14.13.208). Catalysed by benzoyl-CoA 2,3-epoxidase subunit B: boxB (OG417_22045).
  2,3-Epoxy-2,3-dihydrobenzoyl-CoA => 3,4-Didehydroadipyl-CoA semialdehyde. 2,3-Epoxy-2,3-dihydrobenzoyl-CoA + 2 H2O <=> 3,4-Didehydroadipyl-CoA semialdehyde + Formate (R09556, EC 4.1.2.44). Catalysed by benzoyl-CoA-dihydrodiol lyase: boxC (OG417_22050).
  3-Oxopimeloyl-CoA => Glutaryl-CoA. 3-Oxopimeloyl-CoA + CoA <=> Glutaryl-CoA + Acetyl-CoA (R05586, EC 2.3.1.16). Catalysed by acetyl-CoA acyltransferase: OG417_15065, OG417_38665, OG417_40415, OG417_46040.
  Glutaryl-CoA => Crotonoyl-CoA. Glutaryl-CoA + Electron-transferring flavoprotein <=> Crotonoyl-CoA + Reduced electron-transferring flavoprotein + CO2 (R02488, EC 1.3.8.6). Catalysed by glutaryl-CoA dehydrogenase: OG417_15830, OG417_33545, OG417_48185.
  Crotonoyl-CoA => (S)-3-Hydroxybutanoyl-CoA. (S)-3-Hydroxybutanoyl-CoA <=> Crotonoyl-CoA + H2O (R03026, EC 4.2.1.17). Catalysed by enoyl-CoA hydratase: OG417_16040, OG417_42120.
  (S)-3-Hydroxybutanoyl-CoA => Acetoacetyl-CoA. (S)-3-Hydroxybutanoyl-CoA + NADP+ <=> Acetoacetyl-CoA + NADPH + H+ (R01976, EC 1.1.1.157). Catalysed by 3-hydroxybutyryl-CoA dehydrogenase: OG417_09860, OG417_12705, OG417_12710.
  Acetoacetyl-CoA => Acetyl-CoA. 2 Acetyl-CoA <=> CoA + Acetoacetyl-CoA (R00238, EC 2.3.1.16, 2.3.1.9). Catalysed by acetyl-CoA C-acetyltransferase: OG417_15065, OG417_40415, OG417_46040, OG417_08600, OG417_09915, OG417_10535, OG417_43765, OG417_47405; acetyl-CoA acyltransferase: OG417_15065, OG417_38665, OG417_40415, OG417_46040.
  3-Hydroxybenzoate => 2,5-Dihydroxybenzoate. 3-Hydroxybenzoate + Oxygen + NADH + H+ <=> 2,5-Dihydroxybenzoate + NAD+ + H2O (R02589, EC 1.14.13.24). Catalysed by 3-hydroxybenzoate 6-monooxygenase: OG417_33205.
  (1E)-4-Oxobut-1-ene-1,2,4-tricarboxylate => 4-Carboxy-4-hydroxy-2-oxoadipate. 4-Carboxy-4-hydroxy-2-oxoadipate <=> (1E)-4-Oxobut-1-ene-1,2,4-tricarboxylate + H2O (R04478, EC 4.2.1.83). Catalysed by 4-oxalmesaconate hydratase: OG417_26270, OG417_26820; 4-oxalomesaconate hydratase: OG417_13660.
  4-Carboxy-4-hydroxy-2-oxoadipate <=> Oxaloacetate + Pyruvate (R00350, EC 4.1.3.17). Catalysed by 4-hydroxy-4-methyl-2-oxoglutarate aldolase: OG417_26275, OG417_33590.
  (1E)-4-Oxobut-1-ene-1,2,4-tricarboxylate <=> (1E,3E)-4-Hydroxybuta-1,3-diene-1,2,4-tricarboxylate (R07839, EC 5.3.2.8). Catalysed by 4-oxalomesaconate tautomerase: OG417_31820.

Compounds on the reference map, across all species:
Pyruvate; Acetyl-CoA; Oxaloacetate; Acetaldehyde; Catechol; Succinyl-CoA; Phenol; 4-Hydroxybenzoate; Benzoate; 2,3-Dihydroxybenzoate; 3,4-Dihydroxybenzoate; Acetoacetyl-CoA; Benzoyl-CoA; Glutaryl-CoA; Hydroquinone; 3-Hydroxybenzoate; 2-Hydroxy-2,4-pentadienoate; 2,5-Dihydroxybenzoate; 2-Hydroxymuconate semialdehyde; 3-Oxoadipate; Crotonoyl-CoA; Pimeloyl-CoA; (S)-3-Hydroxybutanoyl-CoA; 3-Carboxy-cis,cis-muconate; 2-Carboxy-2,5-dihydro-5-oxofuran-2-acetate; Benzene; Resorcinol; 2-Maleylacetate; 3-Oxoadipyl-CoA; Glutaconyl-1-CoA; cis,cis-Muconate; 2-Hydroxymuconate; 4-Methoxybenzoate; Benzene-1,2,4-triol; 4-Hydroxybenzoyl-CoA; gamma-Oxalocrotonate; 2-Oxo-2,3-dihydrofuran-5-acetate; 4-Hydroxy-2-oxopentanoate; 2-Pyrone-4,6-dicarboxylate; 3-Hydroxy-cis,cis-muconate; 4-Oxocyclohexanecarboxylate; cis-1,2-Dihydrobenzene-1,2-diol; 4-Carboxy-4-hydroxy-2-oxoadipate; (1E,3E)-4-Hydroxybuta-1,3-diene-1,2,4-tricarboxylate; trans-4-Hydroxycyclohexanecarboxylate; (1E)-4-Oxobut-1-ene-1,2,4-tricarboxylate; 3-Carboxy-2-hydroxymuconate semialdehyde; 4-Carboxy-2-hydroxymuconate semialdehyde; 3-Carboxy-2,5-dihydro-5-oxofuran-2-acetate; 2-Hydroxy-2-hydropyrone-4,6-dicarboxylate; Parapyruvate; 4-Methylene-2-oxoglutarate; (1R,6S)-1,6-Dihydroxycyclohexa-2,4-diene-1-carboxylate; Cyclohexa-1,5-diene-1-carbonyl-CoA; 2-Aminobenzenesulfonate; 3-Sulfocatechol; 3-Hydroxypimeloyl-CoA; 3-Oxopimeloyl-CoA; 6-Carboxyhex-2-enoyl-CoA; 6-Hydroxycyclohex-1-ene-1-carbonyl-CoA; Cyclohexa-2,5-diene-1-carbonyl-CoA; Cyclohexa-1,4-diene-1-carbonyl-CoA; Cyclohex-1-ene-1-carbonyl-CoA; 2-Hydroxycyclohexane-1-carbonyl-CoA; 2-Oxocyclohexane-1-carbonyl-CoA; 6-Oxocyclohex-1-ene-1-carbonyl-CoA; Cyclohexane-1-carboxylate; Cyclohexane-1-carbonyl-CoA; 5-Carboxy-2-pentenoyl-CoA; (S)-5-Oxo-2,5-dihydrofuran-2-acetate; 3,4-Didehydroadipyl-CoA; 3,4-Didehydroadipyl-CoA semialdehyde; 2,3-Epoxy-2,3-dihydrobenzoyl-CoA; 2,6-Dihydroxybenzoate; cis-4-Hydroxycyclohexane-1-carboxylate; 4-Oxocyclohex-2-ene-1-carboxylate; 4-Oxocyclohex-2,5-dienecarboxylate

Related pathways:
  Glycolysis / Gluconeogenesis; Citrate cycle (TCA cycle); Tyrosine metabolism; Phenylalanine metabolism; Chlorocyclohexane and chlorobenzene degradation; Aminobenzoate degradation; Folate biosynthesis
